A KEGG organism pathway
Organism: Pandoraea norimbergensis (Prokaryotes > Bacteria > Betaproteobacteria > Pandoraea)
Projected from a reference pathway through KEGG orthologs, so not all of it need apply to this organism.

Reaction sequence 1 (genes listed for only part of it):
(1) GTP => Formamidopyrimidine nucleoside triphosphate. GTP + H2O <=> Formamidopyrimidine nucleoside triphosphate (R00428, EC 3.5.4.16). Catalysed by GTP cyclohydrolase IA: AT302_16435; GTP cyclohydrolase IB: AT302_16065.
(2) Formamidopyrimidine nucleoside triphosphate => 2,5-Diaminopyrimidine nucleoside triphosphate. Formamidopyrimidine nucleoside triphosphate + H2O <=> 2,5-Diaminopyrimidine nucleoside triphosphate + Formate (R05046, EC 3.5.4.16). Catalysed by GTP cyclohydrolase IA: AT302_16435; GTP cyclohydrolase IB: AT302_16065.
(3) 2,5-Diaminopyrimidine nucleoside triphosphate <=> 2,5-Diamino-6-(5'-triphosphoryl-3',4'-trihydroxy-2'-oxopentyl)-amino-4-oxopyrimidine (R05048, EC 3.5.4.16). Catalysed by GTP cyclohydrolase IA: AT302_16435; GTP cyclohydrolase IB: AT302_16065.
(4) 2,5-Diamino-6-(5'-triphosphoryl-3',4'-trihydroxy-2'-oxopentyl)-amino-4-oxopyrimidine => 7,8-Dihydroneopterin 3'-triphosphate. 7,8-Dihydroneopterin 3'-triphosphate + H2O <=> 2,5-Diamino-6-(5'-triphosphoryl-3',4'-trihydroxy-2'-oxopentyl)-amino-4-oxopyrimidine (R04639, EC 3.5.4.16). Catalysed by GTP cyclohydrolase IA: AT302_16435; GTP cyclohydrolase IB: AT302_16065.
(5) 7,8-Dihydroneopterin 3'-triphosphate => Dihydroneopterin phosphate. 7,8-Dihydroneopterin 3'-triphosphate + H2O <=> Dihydroneopterin phosphate + Diphosphate (R04638, EC 3.6.1.67). Catalysed by dihydroneopterin triphosphate diphosphatase: AT302_12700.
(6) Dihydroneopterin phosphate => 7,8-Dihydroneopterin. Reaction R04621. No gene is listed for this step.
Alternative to steps 5-6: 7,8-Dihydroneopterin 3'-triphosphate => 7,8-Dihydroneopterin. 7,8-Dihydroneopterin 3'-triphosphate + 3 H2O <=> 7,8-Dihydroneopterin + 3 Orthophosphate (R04620, EC 3.1.3.1). Catalysed by alkaline phosphatase D: AT302_05845.
(7) 7,8-Dihydroneopterin => 6-(Hydroxymethyl)-7,8-dihydropterin. 7,8-Dihydroneopterin <=> Glycolaldehyde + 6-(Hydroxymethyl)-7,8-dihydropterin (R03504, EC 4.1.2.25). Catalysed by 7,8-dihydroneopterin aldolase/epimerase/oxygenase: AT302_09670.
(8) 6-(Hydroxymethyl)-7,8-dihydropterin => 6-Hydroxymethyl-7,8-dihydropterin diphosphate. ATP + 6-(Hydroxymethyl)-7,8-dihydropterin <=> AMP + 6-Hydroxymethyl-7,8-dihydropterin diphosphate (R03503, EC 2.7.6.3). Catalysed by 2-amino-4-hydroxy-6-hydroxymethyldihydropteridine diphosphokinase: AT302_03070.
(9) From the product of step 7: 6-(Hydroxymethyl)-7,8-dihydropterin => Dihydropteroate. 6-(Hydroxymethyl)-7,8-dihydropterin + 4-Aminobenzoate <=> Dihydropteroate + H2O (R03066, EC 2.5.1.15). Catalysed by dihydropteroate synthase: AT302_15695.
(10) From the product of step 8: 6-Hydroxymethyl-7,8-dihydropterin diphosphate => Dihydropteroate. 6-Hydroxymethyl-7,8-dihydropterin diphosphate + 4-Aminobenzoate <=> Diphosphate + Dihydropteroate (R03067, EC 2.5.1.15). Catalysed by dihydropteroate synthase: AT302_15695.
(11) Dihydropteroate => Dihydrofolate. ATP + Dihydropteroate + L-Glutamate <=> ADP + Orthophosphate + Dihydrofolate (R02237, EC 6.3.2.12, 6.3.2.17). Catalysed by dihydrofolate synthase / folylpolyglutamate synthase: AT302_24345.
(12) Dihydrofolate <=> Tetrahydrofolate. Tetrahydrofolate + NAD+ <=> Dihydrofolate + NADH + H+ (R00936, EC 1.5.1.3). Catalysed by dihydrofolate reductase: AT302_25235. Alternatively: Tetrahydrofolate + NADP+ <=> Dihydrofolate + NADPH + H+ (R00939, EC 1.5.1.3). Catalysed by dihydrofolate reductase: AT302_25235.

Reaction sequence 2:
(1) GTP => Formamidopyrimidine nucleoside triphosphate. Reaction R00428 (AT302_16435, AT302_16065), as in step 1 of reaction sequence 1.
(2) Formamidopyrimidine nucleoside triphosphate => 2,5-Diaminopyrimidine nucleoside triphosphate. Reaction R05046 (AT302_16435, AT302_16065), as in step 2 of reaction sequence 1.
(3) 2,5-Diaminopyrimidine nucleoside triphosphate => 2,5-Diamino-6-(5'-triphosphoryl-3',4'-trihydroxy-2'-oxopentyl)-amino-4-oxopyrimidine. Reaction R05048 (AT302_16435, AT302_16065), as in step 3 of reaction sequence 1.
(4) 2,5-Diamino-6-(5'-triphosphoryl-3',4'-trihydroxy-2'-oxopentyl)-amino-4-oxopyrimidine => 7,8-Dihydroneopterin 3'-triphosphate. Reaction R04639 (AT302_16435, AT302_16065), as in step 4 of reaction sequence 1.
(5) 7,8-Dihydroneopterin 3'-triphosphate => 6-Carboxy-5,6,7,8-tetrahydropterin. 7,8-Dihydroneopterin 3'-triphosphate + H2O <=> 6-Carboxy-5,6,7,8-tetrahydropterin + Acetaldehyde + Triphosphate (R09959, EC 4.1.2.50). Catalysed by 6-pyruvoyltetrahydropterin/6-carboxytetrahydropterin synthase: AT302_10030, AT302_08955.
(6) 6-Carboxy-5,6,7,8-tetrahydropterin => 7-Carboxy-7-carbaguanine. 6-Carboxy-5,6,7,8-tetrahydropterin <=> 7-Carboxy-7-carbaguanine + Ammonia (R10002, EC 4.3.99.3). Catalysed by 7-carboxy-7-deazaguanine synthase: AT302_08950.
(7) 7-Carboxy-7-carbaguanine => 7-Cyano-7-carbaguanine. 2 ATP + Ammonia + 7-Carboxy-7-carbaguanine <=> 2 AMP + 2 Diphosphate + 7-Cyano-7-carbaguanine (R09978, EC 6.3.4.20). Catalysed by 7-cyano-7-deazaguanine synthase: AT302_08945.
(8) 7-Cyano-7-carbaguanine => 7-Aminomethyl-7-carbaguanine. 7-Aminomethyl-7-carbaguanine + 2 NADP+ <=> 7-Cyano-7-carbaguanine + 2 NADPH + 2 H+ (R07605, EC 1.7.1.13). Catalysed by 7-cyano-7-deazaguanine reductase: AT302_12595, AT302_22535.

Reaction sequence 3:
(1) GTP => (8S)-3',8-Cyclo-7,8-dihydroguanosine 5'-triphosphate. GTP + S-Adenosyl-L-methionine + Reduced acceptor <=> (8S)-3',8-Cyclo-7,8-dihydroguanosine 5'-triphosphate + 5'-Deoxyadenosine + L-Methionine + Acceptor (R09394, EC 4.1.99.22). Catalysed by GTP 3',8-cyclase: AT302_03755.
(2) (8S)-3',8-Cyclo-7,8-dihydroguanosine 5'-triphosphate => Precursor Z. (8S)-3',8-Cyclo-7,8-dihydroguanosine 5'-triphosphate + H2O <=> Precursor Z + Diphosphate (R11372, EC 4.6.1.17). Catalysed by cyclic pyranopterin monophosphate synthase: AT302_13955.
(3) Precursor Z => Molybdopterin. Precursor Z + 2 Thiocarboxy-[sulfur-carrier protein] <=> Molybdopterin + 2 Sulfur-carrier protein (R09395, EC 2.8.1.12). Catalysed by molybdopterin synthase catalytic subunit: AT302_22585.
(4) Molybdopterin => Adenylated molybdopterin. ATP + Molybdopterin <=> Diphosphate + Adenylated molybdopterin (R09726, EC 2.7.7.75). Catalysed by molybdopterin adenylyltransferase: AT302_25280.
(5) Adenylated molybdopterin => Molybdoenzyme molybdenum cofactor. Adenylated molybdopterin + Molybdate <=> Molybdoenzyme molybdenum cofactor + AMP + H2O (R09735, EC 2.10.1.1). Catalysed by molybdopterin molybdotransferase: AT302_22595, AT302_03770.

Further reactions:
GTP => 2,5-Diamino-6-(5-phospho-D-ribosylamino)pyrimidin-4(3H)-one. GTP + 4 H2O <=> Formate + 2,5-Diamino-6-(5-phospho-D-ribosylamino)pyrimidin-4(3H)-one + 2 Orthophosphate (R00425, EC 3.5.4.25). Catalysed by GTP cyclohydrolase II: AT302_25845; 3,4-dihydroxy 2-butanone 4-phosphate synthase / GTP cyclohydrolase II: AT302_01335.
7,8-Dihydroneopterin 3'-triphosphate => 6-Pyruvoyltetrahydropterin. 7,8-Dihydroneopterin 3'-triphosphate <=> 6-Pyruvoyltetrahydropterin + Triphosphate (R04286, EC 4.2.3.12). Catalysed by 6-pyruvoyltetrahydropterin/6-carboxytetrahydropterin synthase: AT302_10030, AT302_08955.
7,8-Dihydroneopterin => 7,8-Dihydroxanthopterin. 7,8-Dihydroneopterin + Oxygen <=> 7,8-Dihydroxanthopterin + Formate + Glycolaldehyde (R11037, EC 1.13.11.81). Catalysed by 7,8-dihydroneopterin aldolase/epimerase/oxygenase: AT302_09670.
7,8-Dihydroneopterin <=> 7,8-Dihydromonapterin (R11073, EC 5.1.99.8). Catalysed by 7,8-dihydroneopterin aldolase/epimerase/oxygenase: AT302_09670.
Dihydrofolate <=> Folate. Dihydrofolate + NAD+ <=> Folate + NADH + H+ (R02235, EC 1.5.1.3). Catalysed by dihydrofolate reductase: AT302_25235.
Folate => Tetrahydrofolate. Tetrahydrofolate + 2 NAD+ <=> Folate + 2 NADH + 2 H+ (R00937, EC 1.5.1.3). Catalysed by dihydrofolate reductase: AT302_25235.
Tetrahydrofolate <=> THF-L-glutamate. ATP + Tetrahydrofolate + L-Glutamate <=> ADP + Orthophosphate + THF-L-glutamate (R00942, EC 6.3.2.17). Catalysed by dihydrofolate synthase / folylpolyglutamate synthase: AT302_24345.
Folate => Tetrahydrofolate. Tetrahydrofolate + 2 NADP+ <=> Folate + 2 NADPH + 2 H+ (R00940, EC 1.5.1.3). Catalysed by dihydrofolate reductase: AT302_25235.
Dihydrofolate <=> Folate. Dihydrofolate + NADP+ <=> Folate + NADPH + H+ (R02236, EC 1.5.1.3). Catalysed by dihydrofolate reductase: AT302_25235.
Tetrahydrobiopterin => 4a-Hydroxytetrahydrobiopterin. L-Phenylalanine + Tetrahydrobiopterin + Oxygen <=> L-Tyrosine + 4a-Hydroxytetrahydrobiopterin (R07211, EC 1.14.16.1). Catalysed by phenylalanine-4-hydroxylase: AT302_07970.
4a-Hydroxytetrahydrobiopterin => Dihydrobiopterin. 4a-Hydroxytetrahydrobiopterin <=> Dihydrobiopterin + H2O (R04734, EC 4.2.1.96). Catalysed by 4a-hydroxytetrahydrobiopterin dehydratase: AT302_07975.
7,8-Dihydrobiopterin => Tetrahydrobiopterin. Tetrahydrobiopterin + NADP+ <=> 7,8-Dihydrobiopterin + NADPH + H+ (R11765, EC 1.5.1.3). Catalysed by dihydrofolate reductase: AT302_25235.
Molybdoenzyme molybdenum cofactor => Guanylyl molybdenum cofactor. Molybdoenzyme molybdenum cofactor + GTP <=> Guanylyl molybdenum cofactor + Diphosphate (R11581, EC 2.7.7.77). Catalysed by molybdenum cofactor guanylyltransferase: AT302_03765.
Molybdoenzyme molybdenum cofactor => Cytidylyl molybdenum cofactor. Molybdoenzyme molybdenum cofactor + CTP <=> Cytidylyl molybdenum cofactor + Diphosphate (R11582, EC 2.7.7.76). Catalysed by molybdenum cofactor cytidylyltransferase: AT302_12610.
Chorismate => 4-Amino-4-deoxychorismate. Chorismate + L-Glutamine <=> 4-Amino-4-deoxychorismate + L-Glutamate (R01716, EC 2.6.1.85). Catalysed by para-aminobenzoate synthetase / 4-amino-4-deoxychorismate lyase: AT302_03115.
4-Amino-4-deoxychorismate => 4-Aminobenzoate. 4-Amino-4-deoxychorismate <=> 4-Aminobenzoate + Pyruvate (R05553, EC 4.1.3.38). Catalysed by para-aminobenzoate synthetase / 4-amino-4-deoxychorismate lyase: AT302_03115.
THF-polyglutamate <=> THF-polyglutamate. ATP + THF-polyglutamate(n) + L-Glutamate <=> ADP + Orthophosphate + THF-polyglutamate(n+1) (R04241, EC 6.3.2.17). Catalysed by dihydrofolate synthase / folylpolyglutamate synthase: AT302_24345.

Name of this pathway: Folate biosynthesis - Pandoraea norimbergensis
KEGG pathway pnr00790
Class: Metabolism > Metabolism of cofactors and vitamins

Modules complete in this genome:
Tetrahydrofolate biosynthesis, GTP => THF (M00126)
Molybdenum cofactor biosynthesis, GTP => molybdenum cofactor (M00880)
PreQ1 biosynthesis, GTP => 7-Aminomethyl-7-deazaguanine (M00988)
